Glycerophospholipid metabolism - Cyanothece sp. PCC 7425
KEGG pathway cyn00564
Organism: Cyanothece sp. PCC 7425 (Prokaryotes > Bacteria > Cyanobacteriota > Cyanothece)
Projected from a reference pathway through KEGG orthologs, so not all of it need apply to this organism.
Class: Metabolism > Lipid metabolism

## Reactions
  Phosphatidate => CDP-diacylglycerol. CTP + Phosphatidate <=> Diphosphate + CDP-diacylglycerol (R01799, EC 2.7.7.41). Catalysed by phosphatidate cytidylyltransferase: Cyan7425_2080, Cyan7425_3840.
  1,2-Diacyl-sn-glycerol => Phosphatidate. ATP + 1,2-Diacyl-sn-glycerol <=> ADP + Phosphatidate (R02240, EC 2.7.1.107). Catalysed by diacylglycerol kinase (ATP): Cyan7425_4493.
  sn-Glycerol 3-phosphate <=> Glycerone phosphate. sn-Glycerol 3-phosphate + NAD+ <=> Glycerone phosphate + NADH + H+ (R00842, EC 1.1.1.94). Catalysed by glycerol-3-phosphate dehydrogenase (NAD(P)+): Cyan7425_2777.
  1-Acyl-sn-glycerol 3-phosphate => Phosphatidate. Phosphatidate + CoA <=> 1-Acyl-sn-glycerol 3-phosphate + Acyl-CoA (R02241, EC 2.3.1.51). Catalysed by 1-acyl-sn-glycerol-3-phosphate acyltransferase: Cyan7425_3412, Cyan7425_4391.
  3-(O-Geranylgeranyl)-sn-glycerol 1-phosphate => 2,3-Bis-(O-geranylgeranyl)-sn-glycerol 1-phosphate. Geranylgeranyl diphosphate + 3-(O-Geranylgeranyl)-sn-glycerol 1-phosphate <=> Diphosphate + 2,3-Bis-(O-geranylgeranyl)-sn-glycerol 1-phosphate (R04520, EC 2.5.1.42). Catalysed by geranylgeranylglycerol-phosphate geranylgeranyltransferase: Cyan7425_2123.
  sn-Glycerol 3-phosphate <=> Glycerone phosphate. sn-Glycerol 3-phosphate + NADP+ <=> Glycerone phosphate + NADPH + H+ (R00844, EC 1.1.1.94). Catalysed by glycerol-3-phosphate dehydrogenase (NAD(P)+): Cyan7425_2777.
  sn-Glycerol 3-phosphate => 1-Acyl-sn-glycerol 3-phosphate. Acyl phosphate + sn-Glycerol 3-phosphate <=> 1-Acyl-sn-glycerol 3-phosphate + Orthophosphate (R12241, EC 2.3.1.275). Catalysed by acyl phosphate:glycerol-3-phosphate acyltransferase: Cyan7425_0247.
  CDP-diacylglycerol => Phosphatidylglycerophosphate. CDP-diacylglycerol + sn-Glycerol 3-phosphate <=> CMP + Phosphatidylglycerophosphate (R01801, EC 2.7.8.5). Catalysed by CDP-diacylglycerol---glycerol-3-phosphate 3-phosphatidyltransferase: Cyan7425_4867.
  Phosphatidylglycerophosphate => Phosphatidylglycerol. Phosphatidylglycerophosphate + H2O <=> Phosphatidylglycerol + Orthophosphate (R02029, EC 3.1.3.27). Catalysed by phosphatidylglycerophosphatase: Cyan7425_2517.
